A KEGG organism pathway
Organism: Methylobacterium currus (Prokaryotes > Bacteria > Alphaproteobacteria > Methylobacterium)
Projected from a reference pathway through KEGG orthologs, so not all of it need apply to this organism.

## Reaction sequence 1
1) UDP-glucose => UDP-glucuronate. UDP-glucose + H2O + 2 NAD+ <=> UDP-glucuronate + 2 NADH + 2 H+ (R00286, EC 1.1.1.22). Catalysed by UDPglucose 6-dehydrogenase: DA075_06245.
2) UDP-glucuronate <=> UDP-D-galacturonate (R01385, EC 5.1.3.6). Catalysed by UDP-glucuronate 4-epimerase: DA075_12145.

## Further reactions
- L-Gulonate <=> L-Gulono-1,4-lactone. L-Gulono-1,4-lactone + H2O <=> L-Gulonate (R02933, EC 3.1.1.17). Catalysed by gluconolactonase: DA075_02770, DA075_10500, DA075_21860, DA075_22525, DA075_26195.
- L-Galactose => L-Galactono-1,4-lactone. L-Galactose + NAD+ <=> L-Galactono-1,4-lactone + NADH + H+ (R07675, EC 1.1.1.122). Catalysed by D-threo-aldose 1-dehydrogenase: DA075_02660.
- D-Glucuronolactone <=> D-Glucarate. D-Glucuronolactone + NAD+ + 2 H2O <=> D-Glucarate + NADH + H+ (R02957, EC 1.2.1.3). Catalysed by aldehyde dehydrogenase (NAD+): DA075_01990, DA075_02040, DA075_29320.
- 5-Dehydro-4-deoxy-D-glucarate <=> 2,5-Dioxopentanoate. 5-Dehydro-4-deoxy-D-glucarate <=> 2,5-Dioxopentanoate + H2O + CO2 (R02279, EC 4.2.1.41). Catalysed by 5-dehydro-4-deoxyglucarate dehydratase: kdgD (DA075_21850).
- 2,5-Dioxopentanoate <=> 2-Oxoglutarate. 2,5-Dioxopentanoate + NADP+ + H2O <=> 2-Oxoglutarate + NADPH + H+ (R00264, EC 1.2.1.26, 1.2.1.3). Catalysed by aldehyde dehydrogenase (NAD+): DA075_01990, DA075_02040, DA075_29320; 2,5-dioxopentanoate dehydrogenase: DA075_01255.
- 2-Dehydro-3-deoxy-L-arabinonate <=> 2,5-Dioxopentanoate. 2-Dehydro-3-deoxy-L-arabinonate <=> 2,5-Dioxopentanoate + H2O (R02278, EC 4.2.1.43). Catalysed by 2-keto-3-deoxy-L-arabinonate dehydratase: DA075_26795.
- D-Galacturonate => D-Galactaro-1,5-lactone. D-Galacturonate + NAD+ <=> D-Galactaro-1,5-lactone + NADH + H+ (R10841, EC 1.1.1.203). Catalysed by uronate dehydrogenase: DA075_02785.
- D-Galactarate <=> 5-Dehydro-4-deoxy-D-glucarate. D-Galactarate <=> 5-Dehydro-4-deoxy-D-glucarate + H2O (R05608, EC 4.2.1.42). Catalysed by galactarate dehydratase: garD (DA075_21855).

Name of this pathway: Ascorbate and aldarate metabolism - Methylobacterium currus
KEGG pathway mee00053
Class: Metabolism > Carbohydrate metabolism

## Modules complete in this genome
- UDP-GlcA/GalA biosynthesis, UDP-Glc => UDP-GlcA => UDP-GalA (M00999)
